Momilactone biosynthesis

Organism: Oryza meridionalis
Source: Plant Reactome R-OME-1119308; GO: diterpene phytoalexin biosynthetic process (GO:0051502)

Inferred computationally, by protein orthology, from the curated rice pathway; names of forms and residue numbers follow that pathway's proteins.

Part of: Secondary metabolism

Steps:

(1) 9beta-pimara-7,15-diene->3beta-Hydroxy-9beta-pimara-7,15-diene-19,6beta-olide
9beta-pimara-7,15-diene => 3beta-Hydroxy-9beta-pimara-7,15-diene-19,6beta-olide
Location: plastid stroma
Catalysed by: OMERI04G02820, aromatase activity (EC 1.14.14.14)

Genes (1): OMERI04G02820